AT1G25550 targets
Arabidopsis thaliana, PlantRegMap

Family: G2-like
Product: myb-like transcription factor family protein
Method: promoter scan with the factor's binding motif, no further support

Genes with the motif in their promoter (378):
AT1G69660, AT5G43245, AT2G17036, AT1G27610, AT1G56910, EMB2804, AT1G78780, AT3G25750, WAKL7, AT1G28690, AT2G34360, AT1G70390, AT1G35400, AT2G21550, AT2G35738, CPK21, RLP50, CYP71B4, AT1G57190, ABCB4, AT4G37250, NP2, AT3G56500, AT1G16680, AT1G57270,
AHG11, AT2G30300, AT1G66300, AT3G55350, AT3G18295, AT1G56980, AT1G66420, AT5G55150, AT5G48540, SWC2, AT3G01980, AT5G19670, LUL2, AT5G14820, INDH, AT3G28430, AT5G64160, AT1G57300, AT1G56860, AT1G30473, AT3G18291, AT1G57130, AT5G07740, AT1G33055, AT1G57390,
AT3G62200, DYT1, AT3G43432, AT2G05645, AT1G56800, AT3G62540, AT1G63390, PUP14, AT4G05590, AT5G03435, AT3G13120, AT3G19940, CYP705A8, AT3G45673, AT5G67040, AT5G65550, AT3G22980, UBP4, AT3G54070, AT5G37920, AT4G32590, AT1G52430, AT1G23460, ACX6, TET14,
AT2G13550, CKA3, AT5G40340, SYN1, AT1G62850, AT2G15470, AT2G30530, AT3G46500, UGT74F1, AT3G14710, PIRL6, AT1G20380, AT4G17483, AT2G33220, NTRC, AT2G29770, AT5G07650, XYLT, AT5G23850, AT4G00160, AT5G37460, AT1G57240, AT1G57340, AT3G56250, AT5G41612,
AT1G62600, AT1G13500, AT1G28640, LFR, AAE13, AT1G63400, AMT1;5, AT1G57040, SIZ1, NF-YA4, RAB11c, AT1G21326, AT1G34042, TRP1, YUC10, AT3G60176, AT2G29360, WAK2, DIN2, AT1G57210, AT5G37400, AT4G10000, AT2G28450, AT1G58220, IWS1,
AT5G41560, AGD15, NAD-ME1, AT5G12236, AT2G19870, AT1G59725, AT1G21651, AT1G49170, bZIP44, ILR3, AT2G25220, AT1G06270, AT1G72910, AT1G57120, AT1G57160, HAG1, CYP79C1, RTFL19, AT1G68930, AT2G02770, AT5G37420, AT1G57030, AT2G20400, AT1G56760, AT1G56880,
AT1G57310, AT5G41550, AT3G15830, AT1G56940, AT1G56950, AT3G59250, AT2G32340, PAP8, HB2, AT1G61540, PAA1, AT1G70518, AT4G32970, AT1G56830, AT1G27180, RWA3, OFP1, MET1, AT5G02170, AT2G25670, AT1G56970, AT1G56740, AT1G05550, QQT1, AT1G34630,
BCA5, AT3G07380, AT5G61800, MSRB7, ATMG00720, APS3, AT3G29330, AT1G57150, AT4G03505, TLP7, AT4G24265, AT3G60990, AT3G45560, AT1G56730, AT5G18750, AT1G03030, RAV2, AT4G37225, AT5G27770, CYSD1, UPS2, AT3G05725, ELF6, ATX2, AT1G35410,
AT2G33940, ACA4, AT2G40310, AT1G57070, CHR8, S1P, AT1G48040, SIGE, AT3G05280, AT3G11770, MCC1, AT2G37840, STY8, AT4G23720, AT2G21260, RLP45, AT4G19590, AT1G69280, AT1G54620, AT3G04855, AT1G24380, AT3G57640, E1 ALPHA, AT3G50290, CLE22,
EC1.2, CYP705A23, PARG2, AT5G56730, AT2G17650, MUB4, AT5G37220, TAP38, AT2G17020, AT1G75388, AT5G32590, AT2G19180, DYL1, UGT80B1, TRX2, AOS, AT1G56790, UVR8, AT2G11522, NRAMP1, AT5G01870, AT1G60730, AT5G43460, AT1G29800, AT4G03450,
AT1G78150, AT5G03030, AT1G61415, AT1G57250, AT1G64470, AT3G24830, BGLU19, AT1G50110, AT5G51795, AT5G01650, RTFL7, HSP60-2, AT3G27880, SECA2, FACE2, AT1G78720, IDD14, SIP1;2, AT1G57220, AT1G57360, AT1G57280, AT1G57060, AT1G56820, AT2G01480, AT4G10613,
AT1G50691, AT1G57180, EMB3131, AT3G21371, AT5G03445, AT4G29970, MHK, SKD1, AT4G16745, BGLU32, AT3G53630, CARA, FC2, AAP8, AT4G37710, ATCSLB05, WAK1, TOPP1, AT2G15450, AT1G49690, HPR3, TOC64-III, AT4G18400, AT1G50659, AT2G18670,
ATPMEPCRD, AT3G25490, AT1G57100, AT1G56850, AT1G59800, CYP705A27, AT4G04360, AT1G71520, AT1G24250, SAR1, ATMG01000, AT1G12340, AT2G44200, FAD6, RTM1, AT3G18350, AT3G17830, AT4G35680, AT1G15120, AT5G41250, AT5G44050, AT2G35733, AT5G13780, AT4G36945, EXPA2,
AT3G24000, AT2G34810, AT2G17030, PUP4, AT3G12502, AT5G48190, AT3G18320, AT2G42885, AT1G11320, AT2G16580, AT4G25830, AT1G56920, AT3G24820, AT3G10210, DGK3, AT4G29110, AT2G27580, PFK7, AT5G55505, AT5G10320, AT1G57090, AT3G07090, AT4G16235, AT1G56770, BASL,
AT1G57370, AT2G15460, AT3G17190, AT1G56890, AT1G57330, FD1, AT3G49320, RLP40, ELF3, AT3G44120, AT5G57720, CYP716A2, AT1G16770, RIN4, ATMG01010, AT1G57400, AT3G27800, AT1G57000, AT5G36230, AT2G28460, TSC10B, NRPB10, AT1G61410, AT1G57010, AT5G43455,
AT5G23490, AT4G39020, RR12
